# Lipid metabolism > glycerolipid biosynthesis > phosphatidylcholine > acyl-CoA:lysophosphatidylcholine acyltransferase

Organism: Oryza sativa ssp. japonica
Source: MapMan bin assignment (PLAZA 5.0)

Genes assigned to this bin (1):
- LOC4330302 (lysophospholipid acyltransferase 2)

Identifier: 5.2.5.6
Parent bin: Lipid metabolism > glycerolipid biosynthesis > phosphatidylcholine
